# Cell wall organisation > pectin > rhamnogalacturonan II > biosynthesis > 1,3-alpha-D-xylosyltransferase

Organism: Oryza sativa ssp. indica
Source: MapMan bin assignment (PLAZA 5.0)

Genes assigned to this bin (1):
- OsR498G0510755300.01

Identifier: 21.3.3.1.1
Parent bin: Cell wall organisation > pectin > rhamnogalacturonan II > biosynthesis
